MapMan bin: Cell wall organisation > cellulose
Species: Calamus simplicifolius
Database: MapMan bin assignment (PLAZA 5.0)
Identifier: 21.1
Parent bin: Cell wall organisation
Child terms with annotated genes: Cell wall organisation > cellulose > cellulose synthase complex (CSC) (53); Cell wall organisation > cellulose > cellulose-hemicellulose network assembly (15); Cell wall organisation > cellulose > cellulose modification (6)

Cell wall organisation > cellulose > cellulose synthase complex (CSC) (53):
CALSI_Maker00007890, CALSI_Maker00004809, CALSI_Maker00005406, CALSI_Maker00040543, CALSI_Maker00031854, CALSI_Maker00004737, CALSI_Maker00005178, CALSI_Maker00038981, CALSI_Maker00000665, CALSI_Maker00036001, CALSI_Maker00013519, CALSI_Maker00034132, CALSI_Maker00019093, CALSI_Maker00013380, CALSI_Maker00022500, CALSI_Maker00035652, CALSI_Maker00035034, CALSI_Maker00039930, CALSI_Maker00000424, CALSI_Maker00012789, CALSI_Maker00008952, CALSI_Maker00007135, CALSI_Maker00005714, CALSI_Maker00040481, CALSI_Maker00020323,
CALSI_Maker00025216, CALSI_Maker00016544, CALSI_Maker00025761, CALSI_Maker00011703, CALSI_Maker00050067, CALSI_Maker00002258, CALSI_Maker00015601, CALSI_Maker00006680, CALSI_Maker00030420, CALSI_Maker00044145, CALSI_Maker00025215, CALSI_Maker00024967, CALSI_Maker00034512, CALSI_Maker00013827, CALSI_Maker00031133, CALSI_Maker00032945, CALSI_Maker00011083, CALSI_Maker00049257, CALSI_Maker00011576, CALSI_Maker00016693, CALSI_Maker00012257, CALSI_Maker00033919, CALSI_Maker00050654, CALSI_Maker00005205, CALSI_Maker00005948,
CALSI_Maker00048032, CALSI_Maker00011399, CALSI_Maker00019688

Cell wall organisation > cellulose > cellulose-hemicellulose network assembly (15):
CALSI_Maker00003159, CALSI_Maker00007304, CALSI_Maker00008298, CALSI_Maker00011082, CALSI_Maker00014608, CALSI_Maker00018388, CALSI_Maker00029094, CALSI_Maker00029144, CALSI_Maker00033066, CALSI_Maker00033072, CALSI_Maker00034994, CALSI_Maker00040244, CALSI_Maker00041284, CALSI_Maker00043781, CALSI_Maker00046361

Cell wall organisation > cellulose > cellulose modification (6):
CALSI_Maker00003274 CALSI_Maker00005442 CALSI_Maker00012990 CALSI_Maker00025937 CALSI_Maker00030780 CALSI_Maker00041570
